(S)-allantoin degradation in Streptomyces natalensis ATCC 27448

Class: Nitrogen metabolism. Proteins placed by automatic annotation (unreviewed entries).

Sub-pathway: (S)-ureidoglycolate from allantoate (aminidohydrolase route)
Step 1 of 1: allantoicase (EC 3.5.3.4). Genes: alc (SNA_28975, A0A0D7CJG0), alc (SNA_06515, A0A0D7CSS5)
  allantoate + H2O = (S)-ureidoglycolate + urea [RHEA:11016]
